A KEGG organism pathway
Organism: Clostridium septicum (Prokaryotes > Bacteria > Clostridia > Clostridium)
The steps and any description are KEGG's general ones. This genome's genes are matched to them by orthology.

## Reactions
* D-Glucose 1-phosphate => UDP-glucose. UTP + D-Glucose 1-phosphate <=> Diphosphate + UDP-glucose (R00289, EC 2.7.7.9). Catalysed by UTP--glucose-1-phosphate uridylyltransferase: galU (CP523_11020).
* 5-Dehydro-4-deoxy-D-glucuronate <=> (4S)-4,6-Dihydroxy-2,5-dioxohexanoate (R04383, EC 5.3.1.17). Catalysed by 4-deoxy-L-threo-5-hexosulose-uronate ketol-isomerase: CP523_03950.
* 2-Dehydro-3-deoxy-D-gluconate <=> (4S)-4,6-Dihydroxy-2,5-dioxohexanoate. 2-Dehydro-3-deoxy-D-gluconate + NAD+ <=> (4S)-4,6-Dihydroxy-2,5-dioxohexanoate + NADH + H+ (R01542, EC 1.1.1.127). Catalysed by 2-dehydro-3-deoxy-D-gluconate 5-dehydrogenase: CP523_03915.
* D-Ribulose 5-phosphate <=> D-Xylulose 5-phosphate (R01529, EC 5.1.3.1). Catalysed by ribulose-phosphate 3-epimerase: CP523_00920.
* L-Ribulose 5-phosphate <=> L-Xylulose 5-phosphate (R03244, EC 5.1.3.22). Catalysed by L-ribulose-5-phosphate 3-epimerase: CP523_05225.
* L-Ribulose 5-phosphate <=> D-Xylulose 5-phosphate (R05850, EC 5.1.3.4). Catalysed by L-ribulose-5-phosphate 4-epimerase: araD (CP523_05230).

The pathway described above: Pentose and glucuronate interconversions - Clostridium septicum
KEGG pathway csep00040
Class: Metabolism > Carbohydrate metabolism
